Protein modification > S-glutathionylation
Saccharum spontaneum, MapMan bin assignment (PLAZA 5.0)

Identifier: 18.8
Parent bin: Protein modification
Child terms with annotated genes: Protein modification > S-glutathionylation > glutaredoxin (49)

Protein modification > S-glutathionylation > glutaredoxin (49):
Sspon.02G0024100-1A, Sspon.02G0024100-2B, Sspon.02G0024100-3C, Sspon.02G0024100-4D, Sspon.02G0028080-1A, Sspon.02G0028080-2C, Sspon.02G0028090-1A, Sspon.02G0028090-2C, Sspon.02G0032760-2B, Sspon.02G0032760-3C, Sspon.02G0032770-1A, Sspon.02G0054770-1C, Sspon.02G0054770-2D, Sspon.02G0059900-1D, Sspon.03G0009330-1A, Sspon.03G0009330-1P, Sspon.03G0009330-2B, Sspon.03G0009330-3D, Sspon.03G0014180-1A, Sspon.03G0014180-2B, Sspon.03G0014210-1A, Sspon.03G0014210-2C, Sspon.03G0022990-1A, Sspon.03G0022990-2B, Sspon.04G0007290-1A,
Sspon.04G0007290-4D, Sspon.04G0011550-1A, Sspon.04G0011550-2B, Sspon.04G0024540-1B, Sspon.04G0024540-2C, Sspon.04G0024540-3D, Sspon.05G0007380-1A, Sspon.05G0007380-1P, Sspon.05G0007380-3D, Sspon.05G0012610-1A, Sspon.05G0012610-2C, Sspon.06G0004660-3C, Sspon.06G0004670-1A, Sspon.06G0004670-2B, Sspon.06G0016940-1A, Sspon.06G0016940-2B, Sspon.06G0026130-1B, Sspon.06G0026810-1B, Sspon.06G0026810-1P, Sspon.07G0011230-1A, Sspon.07G0011230-2B, Sspon.08G0004480-1A, Sspon.08G0004480-2B, Sspon.08G0004480-3C
